D-ribose degradation in Congregibacter litoralis KT71

Class: Carbohydrate metabolism. Proteins placed by automatic annotation (unreviewed entries).

Member: deoxyribokinase (EC 2.7.1.229). Genes: deoK (KT71_04325, A4A8W2)
  2-deoxy-D-ribose + ATP = 2-deoxy-D-ribose 5-phosphate + ADP + H(+) [RHEA:30871]
